Organism: Gallus gallus

Inferred computationally, by protein orthology, from the curated human pathway; names of forms and residue numbers follow that pathway's proteins.

Steps:

1. Phosphorylation of Platelet Sec-1
Equation: ATP + STXBP3 -> ADP + p-STXBP3
Takes place in: cytosol
Catalysed by: Activated PKC beta [plasma membrane], calcium,diacylglycerol-dependent serine/threonine kinase activity (EC 2.7.11.13)
Where:
  p-STXBP3: with phosphorylated residue
  Activated PKC beta = complex of PRKCB, 3 Ca2+, PS, DAG
  PS = 3-sn-phosphatidyl-L-serine
  DAG = 1,2-diacyl-sn-glycerol
Evidence (PubMed): 10194441
Follows, from another pathway: Activation of conventional Protein Kinase C

Genes (2): PRKCB, STXBP3

Pathway: Disinhibition of SNARE formation
Reactome R-GGA-114516

Part of: Response to elevated platelet cytosolic Ca2+

Evidence (PubMed): 24588354, 8455717, 16038056, 29066949